Organism: Clostridium fessum. Proteins placed by automatic annotation (unreviewed entries).

Sub-pathway: phosphatidylglycerol from CDP-diacylglycerol
Step 1 of 2: CDP-diacylglycerol--glycerol-3-phosphate 1-phosphatidyltransferase (EC 2.7.8.5). Genes: pgsA (C7U56_02145, A0A2T3FU35)
  a CDP-1,2-diacyl-sn-glycerol + sn-glycerol 3-phosphate = a 1,2-diacyl-sn-glycero-3-phospho-(1'-sn-glycero-3'-phosphate) + CMP + H(+) [RHEA:12593]

Pathway: phosphatidylglycerol biosynthesis (phospholipid metabolism) in Clostridium fessum.
